1,6-anhydro-N-acetylmuramate degradation in Brucella gallinifaecis

Class: Amino-sugar metabolism. Proteins placed by automatic annotation (unreviewed entries).

Member: anhydro-N-acetylmuramic acid kinase (EC 2.7.1.170). Genes: anmK (FHY56_11000, A0A502BNL4)
  1,6-anhydro-N-acetyl-beta-muramate + ATP + H2O = N-acetyl-D-muramate 6-phosphate + ADP + H(+) [RHEA:24952]
